UMP biosynthesis via de novo pathway in Proteus myxofaciens ATCC 19692

Class: Pyrimidine metabolism. Proteins placed by automatic annotation (unreviewed entries).

Sub-pathway: (S)-dihydroorotate from bicarbonate
Step 1 of 3: carbamoyl-phosphate synthase (glutamine-hydrolyzing) (EC 6.3.5.5); glutaminase (EC 3.5.1.2). Genes: carA (M983_2254, A0A198FM97)
  hydrogencarbonate + L-glutamine + 2 ATP + H2O = carbamoyl phosphate + L-glutamate + 2 ADP + phosphate + 2 H(+) [RHEA:18633]
  L-glutamine + H2O = L-glutamate + NH4(+) [RHEA:15889]
Step 1 of 3: carbamoyl-phosphate synthase (glutamine-hydrolyzing) (EC 6.3.5.5); carbamoyl-phosphate synthase (ammonia) (EC 6.3.4.16). Genes: carB (M983_2255, A0A198FP17)
  hydrogencarbonate + L-glutamine + 2 ATP + H2O = carbamoyl phosphate + L-glutamate + 2 ADP + phosphate + 2 H(+) [RHEA:18633]
  hydrogencarbonate + NH4(+) + 2 ATP = carbamoyl phosphate + 2 ADP + phosphate + 2 H(+) [RHEA:18029]
Step 2 of 3: aspartate carbamoyltransferase (EC 2.1.3.2). Genes: pyrB (M983_1977, A0A198FPY3)
  carbamoyl phosphate + L-aspartate = N-carbamoyl-L-aspartate + phosphate + H(+) [RHEA:20013]
Step 3 of 3: dihydroorotase (EC 3.5.2.3). Genes: pyrC (M983_0519, A0A198GHK6)
  (S)-dihydroorotate + H2O = N-carbamoyl-L-aspartate + H(+) [RHEA:24296]

Sub-pathway: orotate from (S)-dihydroorotate (quinone route)
Step 1 of 1: dihydroorotate dehydrogenase (quinone) (EC 1.3.5.2). Genes: pyrD (M983_2821, A0A198FDN5)
  (S)-dihydroorotate + a quinone = orotate + a quinol [RHEA:30187]

Sub-pathway: UMP from orotate
Step 1 of 2: orotate phosphoribosyltransferase (EC 2.4.2.10). Genes: pyrE (M983_1696, A0A198FV72)
  orotidine 5'-phosphate + diphosphate = orotate + 5-phospho-alpha-D-ribose 1-diphosphate [RHEA:10380]
Step 2 of 2: orotidine-5'-phosphate decarboxylase (EC 4.1.1.23). Genes: pyrF (M983_3202, A0A198F784)
  orotidine 5'-phosphate + H(+) = UMP + CO2 [RHEA:11596]
